EMBL GEMs Flavobacterium caeni CGMCC 1 7031: Pyruvate metabolism
Organism: Flavobacterium caeni CGMCC 1 7031
3 reactions and 2 genes.
The model file names no subsystems; reactions are grouped by the subsystem or pathway that their identifiers have in BiGG, VMH, KEGG or MetaCyc, so a group may be only a fragment of its pathway.

1. Acetate kinase, EC 2.7.2.15
   Acetate + ATP <=> Acetyl phosphate + ADP  (cytosol)
   Genes: WP_091143242.1

2. Acetyl-CoA synthetase, EC 6.2.1.1
   Acetate + ATP + CoA => Acetyl-CoA + AMP + Diphosphate  (cytosol)
   Genes: WP_091141002.1

3. Aldose reductase (acetol)
   Acetol + H+ + NADPH => (S)-Propane-1,2-diol + NADP+  (cytosol)